UMP biosynthesis via de novo pathway in Hansschlegelia beijingensis

Class: Pyrimidine metabolism. Proteins placed by automatic annotation (unreviewed entries).

Sub-pathway: (S)-dihydroorotate from bicarbonate
Step 1 of 3: carbamoyl-phosphate synthase (glutamine-hydrolyzing) (EC 6.3.5.5); glutaminase (EC 3.5.1.2). Genes: carA (GGR24_003234, A0A7W6GGX1)
  hydrogencarbonate + L-glutamine + 2 ATP + H2O = carbamoyl phosphate + L-glutamate + 2 ADP + phosphate + 2 H(+) [RHEA:18633]
  L-glutamine + H2O = L-glutamate + NH4(+) [RHEA:15889]
Step 1 of 3: carbamoyl-phosphate synthase (glutamine-hydrolyzing) (EC 6.3.5.5); carbamoyl-phosphate synthase (ammonia) (EC 6.3.4.16). Genes: carB (GGR24_003241, A0A7W6D0Q7)
  hydrogencarbonate + L-glutamine + 2 ATP + H2O = carbamoyl phosphate + L-glutamate + 2 ADP + phosphate + 2 H(+) [RHEA:18633]
  hydrogencarbonate + NH4(+) + 2 ATP = carbamoyl phosphate + 2 ADP + phosphate + 2 H(+) [RHEA:18029]
Step 2 of 3: aspartate carbamoyltransferase (EC 2.1.3.2). Genes: pyrB (GGR24_000915, A0A7W6D1C9)
  carbamoyl phosphate + L-aspartate = N-carbamoyl-L-aspartate + phosphate + H(+) [RHEA:20013]

Sub-pathway: orotate from (S)-dihydroorotate (quinone route)
Step 1 of 1: dihydroorotate dehydrogenase (quinone) (EC 1.3.5.2). Genes: pyrD (GGR24_001569, A0A7W6D2I4)
  (S)-dihydroorotate + a quinone = orotate + a quinol [RHEA:30187]

Sub-pathway: UMP from orotate
Step 1 of 2: orotate phosphoribosyltransferase (EC 2.4.2.10). Genes: pyrE (GGR24_001735, A0A7W6D4K9)
  orotidine 5'-phosphate + diphosphate = orotate + 5-phospho-alpha-D-ribose 1-diphosphate [RHEA:10380]
Step 2 of 2: orotidine-5'-phosphate decarboxylase (EC 4.1.1.23). Genes: pyrF (GGR24_001880, A0A7W6CY27)
  orotidine 5'-phosphate + H(+) = UMP + CO2 [RHEA:11596]
